One subsystem of EMBL GEMs Mycobacterium goodii X7B, a genome-scale metabolic model of Mycobacterium goodii X7B: 99 reactions and 71 genes.
The model file names no subsystems; reactions are grouped by the subsystem or pathway that their identifiers have in BiGG, VMH, KEGG or MetaCyc, so a group may be only a fragment of its pathway.

1. Adenylate kinase, EC 2.7.4.3
   AMP + ATP <=> 2 ADP  (cytosol)
   Genes: WP_049748142.1

2. Adentylate kinase (GTP), EC 2.7.4.4
   AMP + GTP <=> ADP + GDP  (cytosol)
   Genes: WP_049748142.1

3. Adenylate cyclase, EC 4.6.1.1
   ATP => CAMP + Diphosphate  (cytosol)
   Genes: WP_049745498.1 or WP_049745573.1 or WP_049746566.1 or WP_049748760.1 or WP_049748987.1

4. 3',5'-cyclic-nucleotide phosphodiesterase, EC 3.1.4.53
   CAMP + H2O => AMP + H+  (cytosol)

5. Ap4A synthetase, EC 2.7.7
   2 ATP + H+ => P1,P4-Bis(5'-adenosyl) tetraphosphate + Diphosphate  (cytosol)
   Genes: WP_049744628.1 or WP_049746396.1

6. Ap4A hydrolase, EC 3.6.1.41
   P1,P4-Bis(5'-adenosyl) tetraphosphate + H2O => 2 ADP + 2 H+  (cytosol)
   Genes: WP_049749022.1

7. ATP amine hydrolysis (spontaneous), EC 3.5.4.18
   ATP + H+ + H2O => ITP + Ammonium  (cytosol)
   Genes: none (spontaneous)

8. Adentylate kinase (ITP)
   AMP + ITP <=> ADP + IDP  (cytosol)
   Genes: WP_049748142.1

9. Nucleoside-triphosphatase (ITP), EC 3.6.1.5
   H2O + ITP => H+ + IDP + Phosphate  (cytosol)
   Genes: WP_049747814.1

10. Nucleoside triphosphate pyrophosphorylase (itp), EC 3.6.1.8
   H2O + ITP => H+ + IMP + Diphosphate  (cytosol)
   Genes: WP_049745594.1

11. 5'-nucleotidase (IMP), EC 3.1.3.5
   H2O + IMP => Inosine + Phosphate  (cytosol)
   Genes: WP_049743922.1

12. Inosine hydrolase, EC 3.2.2.8
   H2O + Inosine => Hypoxanthine + D-Ribose  (cytosol)
   Genes: WP_049748035.1

13. Hypoxanthine dehydrogenase, EC 1.17.1.4
   H2O + Hypoxanthine + Nicotinamide adenine dinucleotide => H+ + Nicotinamide adenine dinucleotide - reduced + Xanthine  (cytosol)
   Genes: WP_049743201.1 or WP_049747425.1 or (WP_049743072.1 and WP_049747425.1 and WP_049748286.1) or (WP_049747425.1 and WP_049747592.1 and WP_049748286.1)

14. Purine-nucleoside phosphorylase (Xanthosine), EC 2.4.2.1
   Phosphate + Xanthosine <=> Alpha-D-Ribose 1-phosphate + Xanthine  (cytosol)
   Genes: WP_049747968.1

15. Purine-nucleoside phosphorylase (Adenosine), EC 2.4.2.1
   Adenosine + Phosphate <=> Adenine + Alpha-D-Ribose 1-phosphate  (cytosol)
   Genes: WP_049747968.1

16. Adenine deaminase, EC 3.5.4.2
   Adenine + H+ + H2O => Hypoxanthine + Ammonium  (cytosol)
   Genes: WP_049744574.1 or WP_049746009.1

17. Hypoxanthine phosphoribosyltransferase (Hypoxanthine), EC 2.4.2.8
   Hypoxanthine + 5-Phospho-alpha-D-ribose 1-diphosphate => IMP + Diphosphate  (cytosol)
   Genes: WP_049744612.1

18. Purine-nucleoside phosphorylase (Inosine), EC 2.4.2.15
   Inosine + Phosphate <=> Hypoxanthine + Alpha-D-Ribose 1-phosphate  (cytosol)
   Genes: WP_049747968.1

19. Purine-nucleoside phosphorylase (Deoxyinosine), EC 2.4.2.4
   Deoxyinosine + Phosphate <=> 2-Deoxy-D-ribose 1-phosphate + Hypoxanthine  (cytosol)
   Genes: WP_049747968.1

20. Purine-nucleoside phosphorylase (Deoxyadenosine), EC 2.4.2.1
   Deoxyadenosine + Phosphate <=> 2-Deoxy-D-ribose 1-phosphate + Adenine  (cytosol)
   Genes: WP_049747968.1

21. Purine-nucleoside phosphorylase (Deoxyguanosine), EC 2.4.2.4
   Deoxyguanosine + Phosphate <=> 2-Deoxy-D-ribose 1-phosphate + Guanine  (cytosol)
   Genes: WP_049747968.1

22. Thymidine phosphorylase, EC 2.4.2.4
   Phosphate + Thymidine <=> 2-Deoxy-D-ribose 1-phosphate + Thymine  (cytosol)
   Genes: WP_083453213.1

23. Guanine deaminase, EC 3.5.4.3
   Guanine + H+ + H2O => Ammonium + Xanthine  (cytosol)
   Genes: WP_049746009.1 or WP_049746569.1 or WP_049746729.1 or WP_049748280.1

24. Xanthine dehydrogenase, EC 1.17.1.4
   H2O + Nicotinamide adenine dinucleotide + Xanthine => H+ + Nicotinamide adenine dinucleotide - reduced + Urate  (cytosol)
   Genes: WP_049743201.1 or WP_049747425.1 or WP_049748073.1 or (WP_049743072.1 and WP_049747425.1 and WP_049748286.1) or (WP_049747425.1 and WP_049747592.1 and WP_049748286.1)

25. Purine-nucleoside phosphorylase (Guanosine), EC 2.4.2.15
   Guanosine + Phosphate <=> Guanine + Alpha-D-Ribose 1-phosphate  (cytosol)
   Genes: WP_049747968.1

26. Adenine phosphoribosyltransferase, EC 2.4.2.8
   Adenine + 5-Phospho-alpha-D-ribose 1-diphosphate => AMP + Diphosphate  (cytosol)
   Genes: WP_049747071.1

27. Cytosine deaminase, EC 3.5.4.1
   Cytosine + H+ + H2O => Ammonium + Uracil  (cytosol)
   Genes: WP_049743588.1 or WP_049748819.1

28. Pyrimidine oxygenase
   H+ + Nicotinamide adenine dinucleotide - reduced + O2 + Uracil => Nicotinamide adenine dinucleotide + Ureidoacrylate peracid  (cytosol)
   Genes: (WP_049743929.1 and WP_083452903.1) or (WP_049744918.1 and WP_083452903.1)

29. Peroxyureidoacrylate hydrolase, EC 3.5.1.110
   H2O + Ureidoacrylate peracid => Carbamate + H+ + Peroxyaminoacrylate  (cytosol)
   Genes: WP_083453163.1

30. Carbamate deaminase, EC 4.2.1.104
   Carbamate + 2 H+ => CO2 + Ammonium  (cytosol)
   Genes: none (spontaneous)

31. Peroxyaminoacrylate reductase
   Nicotinamide adenine dinucleotide - reduced + Peroxyaminoacrylate => 3-Aminoacrylate + H2O + Nicotinamide adenine dinucleotide  (cytosol)
   Genes: WP_049743353.1 or WP_049746407.1

32. 3-aminoacrylate hydrolase, EC 3.5.1.-
   3-Aminoacrylate + H+ + H2O => Malonate semialdehyde + Ammonium  (cytosol)
   Genes: WP_049746287.1

33. Uracil phosphoribosyltransferase, EC 2.4.2.9
   5-Phospho-alpha-D-ribose 1-diphosphate + Uracil => Diphosphate + UMP  (cytosol)
   Genes: WP_049746641.1 or WP_049746995.1 or WP_049747975.1

34. 5'-nucleotidase (UMP), EC 3.1.3.5
   H2O + UMP => Phosphate + Uridine  (cytosol)
   Genes: WP_049743922.1 or WP_049748406.1

35. Uridine kinase  ATPUridine, EC 2.7.1.48
   ATP + Uridine => ADP + H+ + UMP  (cytosol)
   Genes: WP_049743910.1

36. UMP kinase, EC 2.7.4.4
   ATP + UMP <=> ADP + UDP  (cytosol)
   Genes: WP_049746445.1 or WP_049747368.1

37. Uridine kinase (GTP:Uridine), EC 2.7.1.48
   GTP + Uridine => GDP + H+ + UMP  (cytosol)
   Genes: WP_049743910.1

38. Cytidylate kinase (CMP), EC 2.7.4.25
   ATP + CMP <=> ADP + CDP  (cytosol)
   Genes: WP_049746445.1

39. Nucleoside-diphosphate kinase (ATP:CDP), EC 2.7.4.6
   ATP + CDP <=> ADP + CTP  (cytosol)
   Genes: WP_049745806.1

40. Nucleoside-triphosphatase (CTP), EC 3.6.1.5
   CTP + H2O => CDP + H+ + Phosphate  (cytosol)
   Genes: WP_049747814.1

41. Ribonucleoside-diphosphate reductase (CDP), EC 1.17.4.1
   CDP + Reduced thioredoxin => DCDP + H2O + Oxidized thioredoxin  (cytosol)
   Genes: WP_049744034.1 or WP_049746924.1 or (WP_049747572.1 and WP_049749094.1)

42. Cytidylate kinase (dCMP), EC 2.7.4.25
   ATP + DCMP <=> ADP + DCDP  (cytosol)
   Genes: WP_049746445.1

43. Nucleoside-diphosphate kinase (ATP:dCDP), EC 2.7.4.6
   ATP + DCDP <=> ADP + DCTP  (cytosol)
   Genes: WP_049745806.1

44. DCTP deaminase, EC 3.5.4.13
   DCTP + H+ + H2O => DUTP + Ammonium  (cytosol)
   Genes: WP_049743261.1

45. DUTP diphosphatase, EC 3.6.1.23
   DUTP + H2O => DUMP + H+ + Diphosphate  (cytosol)
   Genes: WP_011725682.1 or WP_049747171.1

46. 5'-nucleotidase (dUMP), EC 3.1.3.89
   DUMP + H2O => Deoxyuridine + Phosphate  (cytosol)
   Genes: WP_049743922.1 or WP_049748406.1

47. Deoxyuridine kinase (ATP:Deoxyuridine), EC 2.7.1.21
   ATP + Deoxyuridine => ADP + DUMP + H+  (cytosol)

48. Thymidylate synthase, EC 2.1.1.45
   DUMP + 5,10-Methylenetetrahydrofolate => 7,8-Dihydrofolate + DTMP  (cytosol)
   Genes: WP_049747237.1 or WP_049747255.1 or WP_083452952.1

49. DTMP kinase, EC 2.7.4.9
   ATP + DTMP <=> ADP + DTDP  (cytosol)
   Genes: WP_049747827.1

50. Nucleoside-diphosphate kinase (ATP:dTDP), EC 2.7.4.6
   ATP + DTDP <=> ADP + DTTP  (cytosol)
   Genes: WP_049745806.1

51. Nucleoside triphosphate pyrophosphorylase (dttp), EC 3.6.1.19
   DTTP + H2O => DTMP + H+ + Diphosphate  (cytosol)
   Genes: WP_011725682.1 or WP_049745176.1

52. 5'-nucleotidase (dTMP), EC 3.1.3.89
   DTMP + H2O => Phosphate + Thymidine  (cytosol)
   Genes: WP_049743922.1 or WP_049748406.1

53. Nucleoside-diphosphate kinase (ATP:dUDP), EC 2.7.4.6
   ATP + DUDP <=> ADP + DUTP  (cytosol)
   Genes: WP_049745806.1

54. Nucleoside triphosphate pyrophosphorylase (dctp), EC 3.6.1.65
   DCTP + H2O => DCMP + H+ + Diphosphate  (cytosol)
   Genes: WP_011725682.1 or WP_049745176.1 or WP_049745390.1

55. 5'-nucleotidase (dCMP), EC 3.1.3.89
   DCMP + H2O => Deoxycytidine + Phosphate  (cytosol)
   Genes: WP_049743922.1

56. Nucleoside triphosphate pyrophosphorylase (ctp), EC 3.6.1.8
   CTP + H2O => CMP + H+ + Diphosphate  (cytosol)
   Genes: WP_049745176.1 or WP_049745390.1

57. Ribonucleoside triphosphate reductase  CTP, EC 1.17.4.2
   CTP + Reduced thioredoxin => DCTP + H2O + Oxidized thioredoxin  (cytosol)
   Genes: WP_049746924.1

58. Diguanylate cyclase
   2 GTP => 2 Diphosphate + Cyclic diguanosine monophosphate  (cytosol)
   Genes: WP_049745116.1 or WP_049746071.1 or WP_049747612.1 or WP_049749097.1 or WP_083453098.1

59. GTP diphosphohydrolase, EC 3.6.1.5
   GTP + 2 H2O => GMP + 2 H+ + 2 Phosphate  (cytosol)
   Genes: WP_049747070.1

60. Guanylate kinase (GMP:ATP), EC 2.7.4.8
   ATP + GMP <=> ADP + GDP  (cytosol)
   Genes: WP_049746986.1

61. 5'-nucleotidase (GMP), EC 3.1.3.5
   GMP + H2O => Guanosine + Phosphate  (cytosol)
   Genes: WP_049743922.1

62. GTP amine hydrolysis (spontaneous)
   GTP + H+ + H2O => Ammonium + XTP  (cytosol)
   Genes: none (spontaneous)

63. Nucleoside triphosphate pyrophosphorylase (xtp), EC 3.6.1.66
   H2O + XTP => H+ + Diphosphate + Xanthosine 5'-phosphate  (cytosol)
   Genes: WP_049745594.1

64. 5'-nucleotidase (XMP), EC 3.1.3.5
   H2O + Xanthosine 5'-phosphate => Phosphate + Xanthosine  (cytosol)
   Genes: WP_049743922.1

65. Guanylate cyclase, EC 4.6.1.2
   GTP => 3',5'-Cyclic GMP + Diphosphate  (cytosol)
   Genes: WP_049746566.1

66. 3',5'-cyclic-nucleotide phosphodiesterase, EC 3.1.4.35
   3',5'-Cyclic GMP + H2O => GMP + H+  (cytosol)

67. Linear diguanylate phosphodiesterase
   H2O + 5-Phosphoguanylyl(3->5)guanosine => 2 GMP + H+  (cytosol)

68. Nucleoside-diphosphate kinase (ATP:GDP), EC 2.7.4.6
   ATP + GDP <=> ADP + GTP  (cytosol)
   Genes: WP_049745806.1

69. Nucleoside-diphosphate kinase (ATP:UDP), EC 2.7.4.6
   ATP + UDP <=> ADP + UTP  (cytosol)
   Genes: WP_049745806.1

70. Nucleoside triphosphate pyrophosphorylase (utp), EC 3.6.1.8
   H2O + UTP => H+ + Diphosphate + UMP  (cytosol)
   Genes: WP_049745176.1

71. Ribonucleoside triphosphate reductase  UTP, EC 1.17.4.2
   Reduced thioredoxin + UTP => DUTP + H2O + Oxidized thioredoxin  (cytosol)
   Genes: WP_049746924.1

72. Ribonucleoside-triphosphate reductase (UTP) (flavodoxin)
   UTP + Flavodoxin (reduced) - obsolete => DUTP + H2O + Flavodoxin (oxidized) - obsolete  (cytosol)

73. Nicotinate-nucleotide adenylyltransferase, EC 2.7.7.18
   ATP + H+ + Nicotinate D-ribonucleotide <=> Deamino-NAD+ + Diphosphate  (cytosol)
   Genes: WP_083452902.1

74. 5'-nucleotidase (CMP), EC 3.1.3.91
   CMP + H2O => Cytidine + Phosphate  (cytosol)
   Genes: WP_049743922.1

75. Cytidine deaminase, EC 3.5.4.5
   Cytidine + H+ + H2O => Ammonium + Uridine  (cytosol)
   Genes: WP_049747997.1

76. ATP:cytidine 5'-phosphotransferase, EC 2.7.1.48
   ATP + Cytidine => ADP + CMP + H+  (cytosol)
   Genes: WP_049743910.1

77. Cytidine kinase (GTP), EC 2.7.1.48
   Cytidine + GTP => CMP + GDP + H+  (cytosol)
   Genes: WP_049743910.1

78. 5'-nucleotidase (AMP), EC 3.1.3.5
   AMP + H2O => Adenosine + Phosphate  (cytosol)
   Genes: WP_049743922.1

79. Adenosine deaminase, EC 3.5.4.4
   Adenosine + H+ + H2O => Inosine + Ammonium  (cytosol)
   Genes: WP_049749147.1

80. Adenosine kinase, EC 2.7.1.74
   Adenosine + ATP => ADP + AMP + H+  (cytosol)
   Genes: WP_049746027.1

81. Nucleoside-triphosphatase (GTP), EC 3.6.5.6
   GTP + H2O => GDP + H+ + Phosphate  (cytosol)
   Genes: WP_049747814.1

82. Nucleoside triphosphate pyrophosphorylase (gtp), EC 3.6.1.8
   GTP + H2O => GMP + H+ + Diphosphate  (cytosol)
   Genes: WP_049745176.1

83. Nucleoside triphosphate pyrophosphorylase (atp), EC 3.6.1.8
   ATP + H2O => AMP + H+ + Diphosphate  (cytosol)
   Genes: WP_049745176.1

84. Nucleoside triphosphate tripolyhydrolase
   GTP + H2O => Guanosine + Inorganic triphosphate  (cytosol)
   Genes: WP_049745914.1

85. Ribonucleoside-diphosphate reductase (ADP), EC 1.17.4.1
   ADP + Reduced thioredoxin => DADP + H2O + Oxidized thioredoxin  (cytosol)
   Genes: WP_049744034.1 or WP_049746924.1

86. Deoxyadenylate kinase, EC 2.7.4.3
   ATP + DAMP <=> ADP + DADP  (cytosol)
   Genes: WP_049744027.1

87. Nucleoside-diphosphate kinase (ATP:dADP), EC 2.7.4.6
   ATP + DADP <=> ADP + DATP  (cytosol)
   Genes: WP_049745806.1

88. DATP amine hydrolysis (spontaneous)
   DATP + H+ + H2O => DITP + Ammonium  (cytosol)
   Genes: none (spontaneous)

89. Nucleoside triphosphate pyrophosphorylase (ditp), EC 3.6.1.66
   DITP + H2O => DIMP + H+ + Diphosphate  (cytosol)
   Genes: WP_049745594.1

90. 5'-nucleotidase (dIMP)
   DIMP + H2O => Deoxyinosine + Phosphate  (cytosol)
   Genes: WP_049743922.1

91. Nucleoside triphosphate pyrophosphorylase (datp), EC 3.6.1.19
   DATP + H2O => DAMP + H+ + Diphosphate  (cytosol)
   Genes: WP_049745176.1

92. Ribonucleoside-diphosphate reductase (GDP), EC 1.17.4.1
   GDP + Reduced thioredoxin => DGDP + H2O + Oxidized thioredoxin  (cytosol)
   Genes: WP_049744034.1 or WP_049746924.1 or (WP_049747572.1 and WP_049749094.1)

93. Deoxyguanylate kinase (dGMP:ATP), EC 2.7.4.8
   ATP + DGMP <=> ADP + DGDP  (cytosol)
   Genes: WP_049746986.1

94. Nucleoside-diphosphate kinase (ATP:dGDP), EC 2.7.4.6
   ATP + DGDP <=> ADP + DGTP  (cytosol)
   Genes: WP_049745806.1

95. Nucleoside triphosphate pyrophosphorylase (dgtp), EC 3.6.1.19
   DGTP + H2O => DGMP + H+ + Diphosphate  (cytosol)
   Genes: WP_049745176.1

96. Nucleoside triphosphate tripolyhydrolase, EC 3.1.5.1
   DGTP + H2O => Deoxyguanosine + Inorganic triphosphate  (cytosol)
   Genes: WP_049745914.1

97. Ribonucleoside-diphosphate reductase (UDP), EC 1.17.4.1
   Reduced thioredoxin + UDP => DUDP + H2O + Oxidized thioredoxin  (cytosol)
   Genes: WP_049744034.1 or WP_049746924.1

98. Ribonucleoside triphosphate reductase  ATP, EC 1.17.4.2
   ATP + Reduced thioredoxin => DATP + H2O + Oxidized thioredoxin  (cytosol)
   Genes: WP_049746924.1

99. Ribonucleoside triphosphate reductase  GTP, EC 1.17.4.2
   GTP + Reduced thioredoxin => DGTP + H2O + Oxidized thioredoxin  (cytosol)
   Genes: WP_049746924.1

Genes: WP_049746287.1, WP_049749147.1, WP_049744574.1, WP_049746009.1, WP_049748142.1, WP_049745498.1, WP_049745573.1, WP_049746566.1, WP_049748760.1, WP_049748987.1, WP_049746027.1, WP_049747071.1, WP_049749022.1, WP_049744628.1, WP_049746396.1, WP_049743588.1, WP_049748819.1, WP_049747997.1, WP_049743910.1, WP_049746445.1, WP_049744027.1, WP_049743261.1, WP_049746986.1, WP_049745116.1, WP_049746071.1, WP_049747612.1, WP_049749097.1, WP_083453098.1, WP_049747827.1, WP_011725682.1, WP_049747171.1, WP_049747070.1, WP_049746569.1, WP_049746729.1, WP_049748280.1, WP_049743201.1, WP_049747425.1, WP_049743072.1, WP_049748286.1, WP_049747592.1, WP_049744612.1, WP_049748035.1, WP_049745806.1, WP_083452902.1, WP_049743922.1, WP_049748406.1, WP_049747814.1, WP_049745176.1, WP_049745594.1, WP_049745390.1, WP_049745914.1, WP_049743353.1, WP_049746407.1, WP_049747968.1, WP_049743929.1, WP_083452903.1, WP_049744918.1, WP_049744034.1, WP_049746924.1, WP_049747572.1, WP_049749094.1, WP_083453213.1, WP_049747237.1, WP_049747255.1, WP_083452952.1, WP_049747368.1, WP_049746641.1, WP_049746995.1, WP_049747975.1, WP_083453163.1, WP_049748073.1

Subsystem: Nucleotide Salvage Pathway